Translation factors in Rubrobacter xylanophilus DSM 9941

Genome GCF_000014185.1 (Actinomycetota); 12 of 21 orthologous groups present.

- TufA, Translation elongation factor EF-Tu, a GTPase (COG0050): RXYL_RS10830 (WP_011565116.1, 400 aa)
- Pth, Peptidyl-tRNA hydrolase (COG0193; EC 3.1.1.29): RXYL_RS04515 (WP_011563882.1, 172 aa)
- PrfA, Protein chain release factor RF1 (COG0216): RXYL_RS08415 (WP_011564630.1, 364 aa)
- Efp, Translation elongation factor P (EF-P)/translation initiation factor 5A (eIF-5A) (COG0231): RXYL_RS07420 (WP_011564437.1, 185 aa)
- Tsf, Translation elongation factor EF-Ts (COG0264): RXYL_RS07125 (WP_041328178.1, 195 aa), RXYL_RS17700 (WP_198004752.1, 58 aa)
- InfC, Translation initiation factor IF-3 (COG0290): RXYL_RS06625 (WP_269479208.1, 225 aa)
- InfA, Translation initiation factor IF-1 (COG0361): RXYL_RS10705 (WP_011565091.1, 73 aa)
- FusA, Translation elongation factor EF-G, a GTPase (COG0480): RXYL_RS10835 (WP_011565117.1, 715 aa), RXYL_RS11625 (WP_011565261.1, 682 aa)
- InfB, Translation initiation factor IF-2, a GTPase (COG0532): RXYL_RS07185 (WP_011564390.1, 689 aa)
- PrfB, Protein chain release factor PrfB (COG1186): RXYL_RS08255 (WP_011564598.1, 366 aa)
- eRF1, Peptide chain release factor 1 (eRF1) (COG1503): RXYL_RS14635 (WP_011565848.1, 364 aa), RXYL_RS16420 (WP_049761260.1, 370 aa)
- SelB, Selenocysteine-specific translation elongation factor SelB (COG3276): RXYL_RS09945 (WP_011564944.1, 612 aa)
Not found in this genome: SUI1 (COG0023), SUI2 (COG1093), GCD2 (COG1184), GCD7 (COG1601), TIF6 (COG1976), EFB1 (COG2092), PrfC (COG4108), TEF1 (COG5256), GCD11 (COG5257)
